MapMan bin: Protein homeostasis > proteolysis > metallopeptidase activities > M16 families > peptidase (PQQL-like)
Species: Trochodendron aralioides
Database: MapMan bin assignment (PLAZA 5.0)
Identifier: 19.4.5.4.1
Parent bin: Protein homeostasis > proteolysis > metallopeptidase activities > M16 families

Genes assigned to this bin (1):
- TAR383G0914
